A KEGG organism pathway
Organism: Bacteroides faecium (Prokaryotes > Bacteria > Bacteroidota > Bacteroides)
Derived from the reference map by orthology, which does not show that the pathway is active here.

Reaction sequence 1:
1) L-Aspartate => 4-Phospho-L-aspartate. ATP + L-Aspartate <=> ADP + 4-Phospho-L-aspartate (R00480, EC 2.7.2.4). Catalysed by aspartate kinase: BacF7301_21530, BacF7301_24615; bifunctional aspartokinase / homoserine dehydrogenase 1: thrA (BacF7301_01040).
2) 4-Phospho-L-aspartate => L-Aspartate 4-semialdehyde. L-Aspartate 4-semialdehyde + Orthophosphate + NADP+ <=> 4-Phospho-L-aspartate + NADPH + H+ (R02291, EC 1.2.1.11). Catalysed by aspartate-semialdehyde dehydrogenase: BacF7301_07785.
3) L-Aspartate 4-semialdehyde => (2S,4S)-4-Hydroxy-2,3,4,5-tetrahydrodipicolinate. L-Aspartate 4-semialdehyde + Pyruvate <=> (2S,4S)-4-Hydroxy-2,3,4,5-tetrahydrodipicolinate + H2O (R10147, EC 4.3.3.7). Catalysed by 4-hydroxy-tetrahydrodipicolinate synthase: BacF7301_18200.
4) (2S,4S)-4-Hydroxy-2,3,4,5-tetrahydrodipicolinate => 2,3,4,5-Tetrahydrodipicolinate. 2,3,4,5-Tetrahydrodipicolinate + NAD+ + H2O <=> (2S,4S)-4-Hydroxy-2,3,4,5-tetrahydrodipicolinate + NADH + H+ (R04198, EC 1.17.1.8). Catalysed by 4-hydroxy-tetrahydrodipicolinate reductase: dapB (BacF7301_05945). Alternatively: 2,3,4,5-Tetrahydrodipicolinate + NADP+ + H2O <=> (2S,4S)-4-Hydroxy-2,3,4,5-tetrahydrodipicolinate + NADPH + H+ (R04199, EC 1.17.1.8). Catalysed by 4-hydroxy-tetrahydrodipicolinate reductase: dapB.
5) 2,3,4,5-Tetrahydrodipicolinate <=> LL-2,6-Diaminoheptanedioate. LL-2,6-Diaminoheptanedioate + 2-Oxoglutarate <=> 2,3,4,5-Tetrahydrodipicolinate + L-Glutamate + H2O (R07613, EC 2.6.1.83). Catalysed by LL-diaminopimelate aminotransferase: BacF7301_09375, BacF7301_20445.
6) LL-2,6-Diaminoheptanedioate <=> meso-2,6-Diaminoheptanedioate (R02735, EC 5.1.1.7). Catalysed by diaminopimelate epimerase: BacF7301_20440.
7) meso-2,6-Diaminoheptanedioate => L-Lysine. meso-2,6-Diaminoheptanedioate <=> L-Lysine + CO2 (R00451, EC 4.1.1.20). Catalysed by diaminopimelate decarboxylase: lysA (BacF7301_21525).

Further reactions:
* N-Succinyl-2-L-amino-6-oxoheptanedioate <=> N-Succinyl-LL-2,6-diaminoheptanedioate. N-Succinyl-LL-2,6-diaminoheptanedioate + 2-Oxoglutarate <=> N-Succinyl-2-L-amino-6-oxoheptanedioate + L-Glutamate (R04475, EC 2.6.1.17). Catalysed by acetylornithine/N-succinyldiaminopimelate aminotransferase: BacF7301_07415.
* L-2-Amino-6-oxoheptanedioate <=> meso-2,6-Diaminoheptanedioate. meso-2,6-Diaminoheptanedioate + NADP+ + H2O <=> L-2-Amino-6-oxoheptanedioate + Ammonia + NADPH + H+ (R02755, EC 1.4.1.16). Catalysed by diaminopimelate dehydrogenase: BacF7301_25025.
* meso-2,6-Diaminoheptanedioate => UDP-N-acetylmuramoyl-L-alanyl-gamma-D-glutamyl-meso-2,6-diaminopimelate. ATP + UDP-N-acetylmuramoyl-L-alanyl-D-glutamate + meso-2,6-Diaminoheptanedioate <=> ADP + Orthophosphate + UDP-N-acetylmuramoyl-L-alanyl-gamma-D-glutamyl-meso-2,6-diaminopimelate (R02788, EC 6.3.2.13). Catalysed by UDP-N-acetylmuramoyl-L-alanyl-D-glutamate--2,6-diaminopimelate ligase: BacF7301_06700.
* UDP-N-acetylmuramoyl-L-alanyl-gamma-D-glutamyl-meso-2,6-diaminopimelate => UDP-N-acetylmuramoyl-L-alanyl-D-glutamyl-6-carboxy-L-lysyl-D-alanyl-D-alanine. ATP + UDP-N-acetylmuramoyl-L-alanyl-gamma-D-glutamyl-meso-2,6-diaminopimelate + D-Alanyl-D-alanine <=> ADP + Orthophosphate + UDP-N-acetylmuramoyl-L-alanyl-D-glutamyl-6-carboxy-L-lysyl-D-alanyl-D-alanine (R04617, EC 6.3.2.10). Catalysed by Alr-MurF fusion protein: BacF7301_10145; UDP-N-acetylmuramoyl-tripeptide--D-alanyl-D-alanine ligase: BacF7301_07820.
* L-Homoserine <=> L-Aspartate 4-semialdehyde. L-Homoserine + NAD+ <=> L-Aspartate 4-semialdehyde + NADH + H+ (R01773, EC 1.1.1.3). Catalysed by bifunctional aspartokinase / homoserine dehydrogenase 1: thrA.
* L-Homoserine <=> L-Aspartate 4-semialdehyde. L-Homoserine + NADP+ <=> L-Aspartate 4-semialdehyde + NADPH + H+ (R01775, EC 1.1.1.3). Catalysed by bifunctional aspartokinase / homoserine dehydrogenase 1: thrA.

This pathway is Lysine biosynthesis - Bacteroides faecium.
KEGG pathway bfc00300
Class: Metabolism > Amino acid metabolism

Modules complete in this genome:
* Lysine biosynthesis, DAP dehydrogenase pathway, aspartate => lysine (M00526)
* Lysine biosynthesis, DAP aminotransferase pathway, aspartate => lysine (M00527)
